# L484_016668 targets

Organism: Morus notabilis
Source: PlantRegMap
Method: promoter scan with the factor's binding motif, no further support

Genes with the motif in their promoter (1568):
60S, ADP-ribosylation, Autophagy-related, Auxin-induced, Beta-amyrin, Bifunctional, Chalcone, F-box/kelch-repeat, GDSL, HIPL1, L484_000051, L484_000097, L484_000143, L484_000162, L484_000187, L484_000197, L484_000221, L484_000264, L484_000276, L484_000284, L484_000324, L484_000337, L484_000353, L484_000372, L484_000406,
L484_000420, L484_000431, L484_000460, L484_000489, L484_000500, L484_000502, L484_000516, L484_000562, L484_000573, L484_000575, L484_000620, L484_000625, L484_000639, L484_000660, L484_000663, L484_000666, L484_000696, L484_000699, L484_000710, L484_000726, L484_000770, L484_000822, L484_000847, L484_000880, L484_000902,
L484_000904, L484_000909, L484_000911, L484_000924, L484_000956, L484_000981, L484_001020, L484_001032, L484_001034, L484_001041, L484_001042, L484_001045, L484_001079, L484_001083, L484_001085, L484_001109, L484_001138, L484_001150, L484_001184, L484_001220, L484_001228, L484_001257, L484_001263, L484_001297, L484_001356,
L484_001378, L484_001391, L484_001447, L484_001453, L484_001454, L484_001490, L484_001521, L484_001532, L484_001553, L484_001563, L484_001564, L484_001629, L484_001662, L484_001690, L484_001711, L484_001765, L484_001767, L484_001779, L484_001831, L484_001838, L484_001855, L484_001869, L484_001878, L484_001883, L484_001919,
L484_001945, L484_001976, L484_001988, L484_002001, L484_002010, L484_002117, L484_002180, L484_002190, L484_002198, L484_002212, L484_002221, L484_002224, L484_002235, L484_002238, L484_002291, L484_002313, L484_002329, L484_002344, L484_002403, L484_002414, L484_002415, L484_002431, L484_002450, L484_002473, L484_002496,
L484_002507, L484_002525, L484_002544, L484_002555, L484_002565, L484_002571, L484_002586, L484_002628, L484_002633, L484_002650, L484_002667, L484_002688, L484_002700, L484_002702, L484_002710, L484_002734, L484_002798, L484_002805, L484_002819, L484_002830, L484_002834, L484_002836, L484_002842, L484_002873, L484_002908,
L484_002910, L484_002917, L484_002934, L484_002949, L484_002953, L484_002974, L484_002990, L484_003001, L484_003047, L484_003053, L484_003086, L484_003089, L484_003112, L484_003120, L484_003146, L484_003175, L484_003197, L484_003223, L484_003241, L484_003254, L484_003284, L484_003286, L484_003300, L484_003333, L484_003371,
L484_003389, L484_003406, L484_003415, L484_003435, L484_003451, L484_003456, L484_003595, L484_003601, L484_003609, L484_003612, L484_003665, L484_003670, L484_003675, L484_003678, L484_003716, L484_003747, L484_003752, L484_003768, L484_003776, L484_003777, L484_003779, L484_003782, L484_003830, L484_003855, L484_003862,
L484_003866, L484_003868, L484_003915, L484_003916, L484_003934, L484_003950, L484_003972, L484_004032, L484_004053, L484_004062, L484_004068, L484_004094, L484_004110, L484_004122, L484_004179, L484_004194, L484_004212, L484_004233, L484_004252, L484_004296, L484_004306, L484_004322, L484_004360, L484_004381, L484_004391,
L484_004422, L484_004465, L484_004482, L484_004506, L484_004537, L484_004561, L484_004608, L484_004621, L484_004626, L484_004655, L484_004661, L484_004679, L484_004715, L484_004750, L484_004761, L484_004780, L484_004781, L484_004845, L484_004852, L484_004887, L484_004892, L484_004933, L484_004950, L484_004985, L484_005026,
L484_005056, L484_005058, L484_005063, L484_005066, L484_005068, L484_005087, L484_005097, L484_005099, L484_005110, L484_005130, L484_005152, L484_005154, L484_005178, L484_005187, L484_005193, L484_005200, L484_005214, L484_005276, L484_005294, L484_005325, L484_005336, L484_005349, L484_005356, L484_005361, L484_005381,
L484_005389, L484_005395, L484_005419, L484_005431, L484_005436, L484_005443, L484_005444, L484_005479, L484_005497, L484_005537, L484_005546, L484_005564, L484_005571, L484_005588, L484_005602, L484_005603, L484_005655, L484_005680, L484_005682, L484_005685, L484_005704, L484_005744, L484_005758, L484_005778, L484_005800,
L484_005822, L484_005824, L484_005830, L484_005831, L484_005862, L484_005873, L484_005910, L484_005920, L484_005936, L484_005939, L484_005985, L484_005986, L484_005991, L484_006011, L484_006056, L484_006078, L484_006079, L484_006094, L484_006100, L484_006104, L484_006117, L484_006121, L484_006136, L484_006166, L484_006168,
L484_006219, L484_006243, L484_006250, L484_006254, L484_006283, L484_006284, L484_006292, L484_006307, L484_006309, L484_006336, L484_006376, L484_006387, L484_006419, L484_006424, L484_006426, L484_006464, L484_006465, L484_006492, L484_006501, L484_006515, L484_006520, L484_006524, L484_006540, L484_006555, L484_006572,
L484_006573, L484_006583, L484_006585, L484_006588, L484_006613, L484_006658, L484_006699, L484_006765, L484_006768, L484_006771, L484_006774, L484_006791, L484_006800, L484_006805, L484_006812, L484_006815, L484_006817, L484_006845, L484_006869, L484_006870, L484_006899, L484_006913, L484_006918, L484_006996, L484_007014,
L484_007030, L484_007065, L484_007069, L484_007081, L484_007122, L484_007148, L484_007149, L484_007152, L484_007154, L484_007197, L484_007236, L484_007256, L484_007301, L484_007345, L484_007372, L484_007460, L484_007464, L484_007519, L484_007535, L484_007573, L484_007603, L484_007607, L484_007615, L484_007616, L484_007620,
L484_007623, L484_007640, L484_007643, L484_007647, L484_007701, L484_007740, L484_007744, L484_007802, L484_007805, L484_007810, L484_007811, L484_007817, L484_007823, L484_007852, L484_007878, L484_007890, L484_007976, L484_007988, L484_008011, L484_008034, L484_008047, L484_008064, L484_008082, L484_008102, L484_008106,
L484_008111, L484_008158, L484_008160, L484_008161, L484_008175, L484_008194, L484_008195, L484_008198, L484_008207, L484_008210, L484_008241, L484_008252, L484_008276, L484_008295, L484_008315, L484_008316, L484_008317, L484_008318, L484_008340, L484_008362, L484_008373, L484_008374, L484_008413, L484_008420, L484_008431,
L484_008443, L484_008451, L484_008461, L484_008488, L484_008508, L484_008511, L484_008516, L484_008519, L484_008522, L484_008544, L484_008557, L484_008566, L484_008595, L484_008649, L484_008650, L484_008693, L484_008706, L484_008723, L484_008730, L484_008754, L484_008760, L484_008781, L484_008782, L484_008790, L484_008838,
L484_008854, L484_008866, L484_008899, L484_008917, L484_008933, L484_008945, L484_008947, L484_008956, L484_008998, L484_009005, L484_009037, L484_009064, L484_009070, L484_009071, L484_009129, L484_009136, L484_009148, L484_009149, L484_009205, L484_009209, L484_009237, L484_009238, L484_009247, L484_009297, L484_009361,
L484_009385, L484_009398, L484_009404, L484_009405, L484_009407, L484_009413, L484_009420, L484_009426, L484_009446, L484_009449, L484_009462, L484_009466, L484_009468, L484_009476, L484_009503, L484_009545, L484_009565, L484_009597, L484_009601, L484_009618, L484_009623, L484_009654, L484_009659, L484_009660, L484_009663,
L484_009758, L484_009786, L484_009796, L484_009797, L484_009811, L484_009819, L484_009820, L484_009861, L484_009876, L484_009885, L484_009887, L484_009971, L484_009978, L484_009995, L484_010019, L484_010021, L484_010039, L484_010045, L484_010048, L484_010054, L484_010095, L484_010123, L484_010125, L484_010133, L484_010137,
L484_010146, L484_010160, L484_010188, L484_010190, L484_010210, L484_010211, L484_010222, L484_010223, L484_010296, L484_010334, L484_010345, L484_010353, L484_010358, L484_010360, L484_010380, L484_010387, L484_010407, L484_010438, L484_010444, L484_010459, L484_010493, L484_010502, L484_010512, L484_010540, L484_010548,
L484_010563, L484_010570, L484_010579, L484_010582, L484_010586, L484_010631, L484_010637, L484_010652, L484_010673, L484_010684, L484_010691, L484_010700, L484_010729, L484_010767, L484_010769, L484_010776, L484_010780, L484_010793, L484_010816, L484_010818, L484_010832, L484_010848, L484_010849, L484_010872, L484_010894,
L484_010897, L484_010944, L484_010953, L484_010955, L484_010962, L484_010966, L484_010972, L484_011000, L484_011025, L484_011035, L484_011044, L484_011081, L484_011091, L484_011096, L484_011119, L484_011136, L484_011142, L484_011168, L484_011187, L484_011219, L484_011227, L484_011230, L484_011263, L484_011267, L484_011269,
L484_011282, L484_011287, L484_011298, L484_011315, L484_011335, L484_011336, L484_011338, L484_011348, L484_011350, L484_011359, L484_011378, L484_011405, L484_011406, L484_011408, L484_011423, L484_011426, L484_011435, L484_011447, L484_011455, L484_011459, L484_011466, L484_011468, L484_011482, L484_011572, L484_011600,
L484_011612, L484_011704, L484_011807, L484_011818, L484_011821, L484_011825, L484_011828, L484_011830, L484_011831, L484_011851, L484_011862, L484_011871, L484_011939, L484_011941, L484_011952, L484_012018, L484_012027, L484_012067, L484_012088, L484_012098, L484_012101, L484_012139, L484_012147, L484_012148, L484_012200,
L484_012204, L484_012205, L484_012275, L484_012277, L484_012302, L484_012331, L484_012347, L484_012355, L484_012389, L484_012419, L484_012450, L484_012456, L484_012481, L484_012492, L484_012495, L484_012498, L484_012500, L484_012501, L484_012543, L484_012566, L484_012588, L484_012594, L484_012630, L484_012637, L484_012651,
L484_012704, L484_012742, L484_012771, L484_012772, L484_012857, L484_012866, L484_012893, L484_012923, L484_012930, L484_012941, L484_013013, L484_013015, L484_013019, L484_013032, L484_013034, L484_013039, L484_013074, L484_013103, L484_013118, L484_013120, L484_013140, L484_013144, L484_013152, L484_013170, L484_013173,
L484_013177, L484_013183, L484_013185, L484_013204, L484_013209, L484_013211, L484_013229, L484_013241, L484_013252, L484_013254, L484_013258, L484_013266, L484_013290, L484_013291, L484_013318, L484_013355, L484_013369, L484_013372, L484_013441, L484_013442, L484_013443, L484_013445, L484_013471, L484_013507, L484_013509,
L484_013556, L484_013569, L484_013571, L484_013585, L484_013590, L484_013619, L484_013678, L484_013706, L484_013717, L484_013725, L484_013731, L484_013738, L484_013757, L484_013807, L484_013825, L484_013859, L484_013883, L484_013908, L484_013922, L484_013926, L484_013942, L484_013945, L484_013955, L484_013974, L484_014003,
L484_014020, L484_014029, L484_014048, L484_014064, L484_014079, L484_014087, L484_014089, L484_014090, L484_014106, L484_014137, L484_014140, L484_014147, L484_014167, L484_014182, L484_014183, L484_014209, L484_014226, L484_014285, L484_014289, L484_014290, L484_014303, L484_014338, L484_014383, L484_014406, L484_014415,
L484_014426, L484_014427, L484_014429, L484_014431, L484_014432, L484_014497, L484_014504, L484_014507, L484_014509, L484_014511, L484_014552, L484_014579, L484_014590, L484_014597, L484_014613, L484_014632, L484_014654, L484_014716, L484_014719, L484_014762, L484_014769, L484_014795, L484_014798, L484_014810, L484_014813,
L484_014831, L484_014833, L484_014857, L484_014876, L484_014899, L484_014939, L484_014952, L484_014969, L484_014976, L484_014978, L484_015008, L484_015017, L484_015025, L484_015031, L484_015106, L484_015117, L484_015146, L484_015148, L484_015184, L484_015191, L484_015201, L484_015221, L484_015246, L484_015250, L484_015254,
L484_015294, L484_015303, L484_015304, L484_015345, L484_015353, L484_015380, L484_015384, L484_015387, L484_015456, L484_015459, L484_015494, L484_015520, L484_015546, L484_015567, L484_015568, L484_015623, L484_015632, L484_015650, L484_015666, L484_015667, L484_015671, L484_015675, L484_015680, L484_015690, L484_015724,
L484_015757, L484_015770, L484_015794, L484_015818, L484_015828, L484_015835, L484_015842, L484_015844, L484_015855, L484_015894, L484_015915, L484_015935, L484_015958, L484_015959, L484_015995, L484_016030, L484_016032, L484_016049, L484_016066, L484_016070, L484_016081, L484_016110, L484_016149, L484_016180, L484_016193,
L484_016200, L484_016208, L484_016210, L484_016213, L484_016218, L484_016251, L484_016284, L484_016287, L484_016296, L484_016320, L484_016324, L484_016325, L484_016341, L484_016348, L484_016391, L484_016407, L484_016427, L484_016439, L484_016440, L484_016477, L484_016491, L484_016524, L484_016534, L484_016561, L484_016572,
L484_016586, L484_016589, L484_016591, L484_016595, L484_016596, L484_016604, L484_016632, L484_016640, L484_016642, L484_016692, L484_016727, L484_016766, L484_016785, L484_016800, L484_016827, L484_016913, L484_016937, L484_016939, L484_016961, L484_016965, L484_016970, L484_017000, L484_017058, L484_017090, L484_017091,
L484_017100, L484_017154, L484_017204, L484_017209, L484_017236, L484_017253, L484_017258, L484_017260, L484_017261, L484_017268, L484_017269, L484_017289, L484_017327, L484_017346, L484_017357, L484_017365, L484_017376, L484_017389, L484_017415, L484_017448, L484_017462, L484_017475, L484_017481, L484_017484, L484_017494,
L484_017516, L484_017523, L484_017526, L484_017555, L484_017580, L484_017584, L484_017610, L484_017638, L484_017678, L484_017692, L484_017694, L484_017763, L484_017768, L484_017769, L484_017797, L484_017828, L484_017837, L484_017860, L484_017865, L484_017867, L484_017900, L484_017958, L484_017967, L484_017979, L484_017981,
L484_018015, L484_018022, L484_018025, L484_018057, L484_018060, L484_018063, L484_018111, L484_018143, L484_018176, L484_018222, L484_018231, L484_018239, L484_018262, L484_018294, L484_018416, L484_018418, L484_018441, L484_018464, L484_018493, L484_018494, L484_018507, L484_018510, L484_018568, L484_018576, L484_018634,
L484_018640, L484_018653, L484_018660, L484_018675, L484_018730, L484_018755, L484_018789, L484_018814, L484_018852, L484_018875, L484_018885, L484_018912, L484_018928, L484_018935, L484_018970, L484_018992, L484_019014, L484_019030, L484_019031, L484_019037, L484_019038, L484_019050, L484_019073, L484_019075, L484_019083,
L484_019089, L484_019138, L484_019159, L484_019161, L484_019193, L484_019211, L484_019220, L484_019242, L484_019274, L484_019277, L484_019281, L484_019288, L484_019289, L484_019296, L484_019338, L484_019355, L484_019368, L484_019376, L484_019403, L484_019419, L484_019427, L484_019497, L484_019501, L484_019506, L484_019545,
L484_019548, L484_019565, L484_019566, L484_019583, L484_019600, L484_019602, L484_019607, L484_019643, L484_019644, L484_019703, L484_019709, L484_019735, L484_019754, L484_019852, L484_019858, L484_019895, L484_019899, L484_019900, L484_019903, L484_019911, L484_019915, L484_019956, L484_019958, L484_019965, L484_019984,
L484_019987, L484_019998, L484_020009, L484_020017, L484_020032, L484_020050, L484_020063, L484_020075, L484_020078, L484_020081, L484_020084, L484_020105, L484_020141, L484_020159, L484_020166, L484_020173, L484_020180, L484_020182, L484_020183, L484_020214, L484_020219, L484_020240, L484_020249, L484_020292, L484_020301,
L484_020322, L484_020343, L484_020347, L484_020353, L484_020367, L484_020370, L484_020383, L484_020414, L484_020433, L484_020442, L484_020443, L484_020471, L484_020488, L484_020503, L484_020511, L484_020528, L484_020532, L484_020569, L484_020585, L484_020598, L484_020694, L484_020756, L484_020801, L484_020808, L484_020836,
L484_020861, L484_020867, L484_020882, L484_020883, L484_020927, L484_020940, L484_020943, L484_020945, L484_020974, L484_020987, L484_021002, L484_021015, L484_021023, L484_021046, L484_021049, L484_021065, L484_021081, L484_021094, L484_021095, L484_021097, L484_021119, L484_021127, L484_021170, L484_021193, L484_021236,
L484_021237, L484_021256, L484_021257, L484_021294, L484_021313, L484_021317, L484_021340, L484_021383, L484_021398, L484_021400, L484_021449, L484_021450, L484_021470, L484_021478, L484_021486, L484_021490, L484_021504, L484_021509, L484_021546, L484_021555, L484_021580, L484_021581, L484_021593, L484_021604, L484_021612,
L484_021622, L484_021639, L484_021668, L484_021674, L484_021688, L484_021712, L484_021745, L484_021751, L484_021782, L484_021783, L484_021791, L484_021807, L484_021827, L484_021849, L484_021856, L484_021861, L484_021865, L484_021902, L484_021917, L484_021932, L484_021937, L484_021941, L484_021942, L484_021955, L484_021957,
L484_022008, L484_022017, L484_022055, L484_022194, L484_022216, L484_022226, L484_022233, L484_022270, L484_022306, L484_022323, L484_022324, L484_022359, L484_022361, L484_022417, L484_022444, L484_022484, L484_022487, L484_022496, L484_022513, L484_022517, L484_022537, L484_022579, L484_022595, L484_022596, L484_022597,
L484_022641, L484_022675, L484_022678, L484_022708, L484_022723, L484_022727, L484_022766, L484_022783, L484_022789, L484_022795, L484_022825, L484_022838, L484_022855, L484_022871, L484_022894, L484_022918, L484_022937, L484_022939, L484_022940, L484_022947, L484_023027, L484_023046, L484_023050, L484_023063, L484_023076,
L484_023142, L484_023147, L484_023155, L484_023163, L484_023167, L484_023217, L484_023222, L484_023235, L484_023254, L484_023302, L484_023327, L484_023374, L484_023394, L484_023420, L484_023426, L484_023436, L484_023446, L484_023459, L484_023467, L484_023470, L484_023488, L484_023494, L484_023514, L484_023524, L484_023545,
L484_023546, L484_023591, L484_023592, L484_023596, L484_023597, L484_023625, L484_023631, L484_023635, L484_023646, L484_023703, L484_023738, L484_023750, L484_023752, L484_023809, L484_023830, L484_023831, L484_023836, L484_023853, L484_023900, L484_023921, L484_023969, L484_023977, L484_023982, L484_023984, L484_023991,
L484_024008, L484_024017, L484_024020, L484_024037, L484_024062, L484_024089, L484_024094, L484_024101, L484_024110, L484_024115, L484_024124, L484_024132, L484_024134, L484_024157, L484_024189, L484_024206, L484_024243, L484_024249, L484_024270, L484_024303, L484_024317, L484_024326, L484_024329, L484_024350, L484_024375,
L484_024377, L484_024385, L484_024442, L484_024444, L484_024449, L484_024450, L484_024489, L484_024502, L484_024529, L484_024533, L484_024539, L484_024554, L484_024564, L484_024584, L484_024621, L484_024651, L484_024703, L484_024708, L484_024772, L484_024795, L484_024807, L484_024811, L484_024813, L484_024814, L484_024820,
L484_024832, L484_024868, L484_024882, L484_024887, L484_024891, L484_024915, L484_024929, L484_024935, L484_024949, L484_024974, L484_024995, L484_025004, L484_025024, L484_025060, L484_025073, L484_025104, L484_025110, L484_025146, L484_025149, L484_025153, L484_025154, L484_025155, L484_025159, L484_025194, L484_025247,
L484_025249, L484_025267, L484_025324, L484_025329, L484_025332, L484_025340, L484_025341, L484_025349, L484_025389, L484_025410, L484_025460, L484_025473, L484_025505, L484_025510, L484_025521, L484_025533, L484_025541, L484_025560, L484_025564, L484_025582, L484_025595, L484_025656, L484_025670, L484_025695, L484_025696,
L484_025704, L484_025729, L484_025740, L484_025750, L484_025760, L484_025796, L484_025821, L484_025847, L484_025877, L484_025912, L484_025941, L484_025949, L484_025992, L484_026019, L484_026032, L484_026037, L484_026038, L484_026101, L484_026123, L484_026139, L484_026140, L484_026169, L484_026187, L484_026199, L484_026207,
L484_026242, L484_026294, L484_026316, L484_026338, L484_026374, L484_026381, L484_026389, L484_026427, L484_026443, L484_026446, L484_026512, L484_026553, L484_026560, L484_026572, L484_026596, L484_026647, L484_026650, L484_026667, L484_026671, L484_026689, L484_026704, L484_026708, L484_026717, L484_026767, L484_026768,
L484_026770, L484_026771, L484_026782, L484_026785, L484_026794, L484_026800, L484_026820, L484_026852, L484_026867, L484_026921, L484_026946, L484_026956, L484_026960, L484_026961, L484_026971, L484_027010, L484_027014, L484_027023, L484_027036, L484_027041, L484_027061, L484_027110, L484_027111, L484_027132, L484_027168,
L484_027174, L484_027188, L484_027191, L484_027195, L484_027245, L484_027247, L484_027255, L484_027277, L484_027361, L484_027369, L484_027371, L484_027432, L484_027455, L484_027483, L484_027494, L484_027495, L484_027497, L484_027502, L484_027504, L484_027518, L484_027532, L484_027538, L484_027567, L484_027574, L484_027611,
L484_027628, L484_027631, L484_027647, L484_027653, L484_027654, L484_027671, L484_027673, L484_027675, L484_027693, L484_027719, L484_027738, L484_027749, L484_027751, L484_027772, L484_027781, L484_027792, L484_027793, L484_027795, L484_027806, L484_027830, L484_027847, L484_027864, L484_027869, L484_027911, L484_027992,
L484_027998, L484_028000, L484_028005, L484_028013, L484_028015, L484_028019, L484_028021, L484_028037, L484_028057, L484_028060, L484_028095, MATE, Probable, Putative, Ras-related, Reticulon-like, Retrovirus-related, Uncharacterized
